Arginine and proline metabolism in Proteus vulgaris CSUR P1867
Subsystem of AGORA2 Proteus vulgaris CSUR P1867, a genome-scale metabolic model of Proteus vulgaris CSUR P1867, version 2.01. It holds 21 reactions and 28 genes.
Reactions are grouped by the subsystem they have in other AGORA2 strains.

1. 5-deoxyadenosine nuclosidase
   5-Deoxyadenosine + H2O -> 5-deoxyribose + Adenine  (cytoplasm)

2. acetylglutamate kinase, EC 2.7.2.8
   N-acetyl-L-glutamate(2-) + ATP -> N-acetyl-L-gamma-glutamyl phosphate(3-) + ADP  (cytoplasm)
   Genes: Proteus_vulgaris_CSUR_P1867__.RAST.CDS.2938

3. acetylornithine transaminase, EC 2.6.1.11
   N(2)-acetyl-L-ornithine + 2-Oxoglutarate <-> 2-acetamido-5-oxopentanoate + L-glutamate  (cytoplasm)
   Genes: Proteus_vulgaris_CSUR_P1867__.RAST.CDS.3110

4. glutamate 5-kinase, EC 2.7.2.11
   ATP + L-glutamate -> ADP + L-Glutamate 5-phosphate  (cytoplasm)
   Genes: Proteus_vulgaris_CSUR_P1867__.RAST.CDS.1406

5. Glutamate-5-semialdehyde dehydrogenase, reversible, EC 1.2.1.41
   L-Glutamate 5-phosphate + H+ + NADPH <-> L-Glutamate 5-semialdehyde + NADP+ + phosphate  (cytoplasm)
   Genes: Proteus_vulgaris_CSUR_P1867__.RAST.CDS.1405

6. allophanate hydrolase, EC 3.5.1.54
   Allophanate + H2O + 3 H+ -> 2 CO2 + 2 Ammonium  (cytoplasm)
   Genes: Proteus_vulgaris_CSUR_P1867__.RAST.CDS.1889 and Proteus_vulgaris_CSUR_P1867__.RAST.CDS.1889

7. arginine decarboxylase, EC 4.1.1.19
   L-arginine + H+ -> agmatinium(2+) + CO2  (cytoplasm)
   Genes: Proteus_vulgaris_CSUR_P1867__.RAST.CDS.1274 or Proteus_vulgaris_CSUR_P1867__.RAST.CDS.3246

8. agmatinase, EC 3.5.3.11
   agmatinium(2+) + H2O -> Putrescine + Urea  (cytoplasm)
   Genes: Proteus_vulgaris_CSUR_P1867__.RAST.CDS.1273

9. urease, EC 3.5.1.5
   H2O + 2 H+ + Urea -> CO2 + 2 Ammonium  (cytoplasm)
   Genes: (Proteus_vulgaris_CSUR_P1867__.RAST.CDS.1750 and Proteus_vulgaris_CSUR_P1867__.RAST.CDS.1751 and Proteus_vulgaris_CSUR_P1867__.RAST.CDS.1752) or (Proteus_vulgaris_CSUR_P1867__.RAST.CDS.1747 and Proteus_vulgaris_CSUR_P1867__.RAST.CDS.1753 and Proteus_vulgaris_CSUR_P1867__.RAST.CDS.1749 and Proteus_vulgaris_CSUR_P1867__.RAST.CDS.1748)

10. Carbamate kinase
   ATP + CO2 + Ammonium -> ADP + Carbamoyl phosphate + 2 H+  (cytoplasm)
   Genes: Proteus_vulgaris_CSUR_P1867__.RAST.CDS.3406 or Proteus_vulgaris_CSUR_P1867__.RAST.CDS.2759 or Proteus_vulgaris_CSUR_P1867__.RAST.CDS.1820

11. L-Erythro-4-Hydroxyglutamate:2-Oxoglutarate Aminotransferase, EC 2.6.1.1
   2-Oxoglutarate + erythro-4-hydroxy-L-glutamate(1-) -> 4-hydroxy-2-oxoglutarate(2-) + L-glutamate  (cytoplasm)
   Genes: Proteus_vulgaris_CSUR_P1867__.RAST.CDS.398 or Proteus_vulgaris_CSUR_P1867__.RAST.CDS.1957 or Proteus_vulgaris_CSUR_P1867__.RAST.CDS.3031

12. 2-dehydro-3-deoxy-phosphogluconate aldolase, EC 4.1.2.14
   4-hydroxy-2-oxoglutarate(2-) <-> glyoxylate + Pyruvate  (cytoplasm)
   Genes: (Proteus_vulgaris_CSUR_P1867__.RAST.CDS.3514 or Proteus_vulgaris_CSUR_P1867__.RAST.CDS.1317) and (Proteus_vulgaris_CSUR_P1867__.RAST.CDS.3514 or Proteus_vulgaris_CSUR_P1867__.RAST.CDS.1317)

13. methylthioadenosine nucleosidase, EC 3.2.2.16
   5-Methylthioadenosine + H2O -> 5-Methylthio-D-ribose + Adenine  (cytoplasm)
   Genes: Proteus_vulgaris_CSUR_P1867__.RAST.CDS.1505 and Proteus_vulgaris_CSUR_P1867__.RAST.CDS.1505

14. L-ProlineNADP+ 5-oxidoreductase, EC 1.5.1.2
   NADP+ + L-proline <-> 1-Pyrroline-5-carboxylate + 2 H+ + NADPH  (cytoplasm)
   Genes: Proteus_vulgaris_CSUR_P1867__.RAST.CDS.1439

15. L-ProlineNAD+ 5-Oxidoreductase, EC 1.5.1.2, 1.5.99.8
   NAD+ + L-proline -> 1-Pyrroline-5-carboxylate + 2 H+ + NADH  (cytoplasm)
   Genes: Proteus_vulgaris_CSUR_P1867__.RAST.CDS.1439

16. Proline Dehydrogenase, EC 1.5.-.-, 1.5.99.8
   FAD + L-proline -> 1-Pyrroline-5-carboxylate + FADH2 + H+  (cytoplasm)
   Genes: Proteus_vulgaris_CSUR_P1867__.RAST.CDS.722

17. Proline dehydrogenase (trans-4-Hydroxy-L-proline), EC 1.5.99.8
   trans-4-hydroxy-L-proline + FAD <-> L-1-Pyrroline-3-hydroxy-5-carboxylate + FADH2 + H+  (cytoplasm)
   Genes: Proteus_vulgaris_CSUR_P1867__.RAST.CDS.722

18. Glutathionylspermidine amidase, EC 3.5.1.78
   Glutathionylspermidine + H2O -> Reduced glutathione + Spermidine  (cytoplasm)
   Genes: Proteus_vulgaris_CSUR_P1867__.RAST.CDS.1535

19. Glutathionylspermidine synthetase, EC 6.3.1.8
   ATP + Reduced glutathione + Spermidine -> ADP + Glutathionylspermidine + H+ + phosphate  (cytoplasm)
   Genes: Proteus_vulgaris_CSUR_P1867__.RAST.CDS.1535

20. Spermidine acetyltransferase, EC 2.3.1.57
   Acetyl-CoA + Spermidine -> N(1)-acetylspermidinium(2+) + CoA + H+  (cytoplasm)
   Genes: Proteus_vulgaris_CSUR_P1867__.RAST.CDS.2349

21. Spermidine acetyltransferase (N8), EC 2.3.1.57, 2.6.1.29
   Acetyl-CoA + Spermidine -> CoA + H+ + N(8)-acetylspermidinium(2+)  (cytoplasm)
   Genes: Proteus_vulgaris_CSUR_P1867__.RAST.CDS.2349

Genes: Proteus_vulgaris_CSUR_P1867__.RAST.CDS.2938, Proteus_vulgaris_CSUR_P1867__.RAST.CDS.3110, Proteus_vulgaris_CSUR_P1867__.RAST.CDS.1273, Proteus_vulgaris_CSUR_P1867__.RAST.CDS.1889, Proteus_vulgaris_CSUR_P1867__.RAST.CDS.1274, Proteus_vulgaris_CSUR_P1867__.RAST.CDS.3246, Proteus_vulgaris_CSUR_P1867__.RAST.CDS.3406, Proteus_vulgaris_CSUR_P1867__.RAST.CDS.2759, Proteus_vulgaris_CSUR_P1867__.RAST.CDS.1820, Proteus_vulgaris_CSUR_P1867__.RAST.CDS.3514, Proteus_vulgaris_CSUR_P1867__.RAST.CDS.1317, Proteus_vulgaris_CSUR_P1867__.RAST.CDS.398, Proteus_vulgaris_CSUR_P1867__.RAST.CDS.1957, Proteus_vulgaris_CSUR_P1867__.RAST.CDS.3031, Proteus_vulgaris_CSUR_P1867__.RAST.CDS.1405, Proteus_vulgaris_CSUR_P1867__.RAST.CDS.1406, Proteus_vulgaris_CSUR_P1867__.RAST.CDS.1535, Proteus_vulgaris_CSUR_P1867__.RAST.CDS.1505, Proteus_vulgaris_CSUR_P1867__.RAST.CDS.1439, Proteus_vulgaris_CSUR_P1867__.RAST.CDS.722, Proteus_vulgaris_CSUR_P1867__.RAST.CDS.2349, Proteus_vulgaris_CSUR_P1867__.RAST.CDS.1750, Proteus_vulgaris_CSUR_P1867__.RAST.CDS.1751, Proteus_vulgaris_CSUR_P1867__.RAST.CDS.1752, Proteus_vulgaris_CSUR_P1867__.RAST.CDS.1747, Proteus_vulgaris_CSUR_P1867__.RAST.CDS.1753, Proteus_vulgaris_CSUR_P1867__.RAST.CDS.1749, Proteus_vulgaris_CSUR_P1867__.RAST.CDS.1748